Isopentenyl diphosphate biosynthesis via DXP pathway in Aristophania vespae

Class: Isoprenoid biosynthesis. Proteins placed by automatic annotation (unreviewed entries).

Sub-pathway: isopentenyl diphosphate from 1-deoxy-D-xylulose 5-phosphate
Step 4 of 6: 2-C-methyl-D-erythritol 2,4-cyclodiphosphate synthase (EC 4.6.1.12); 2-C-methyl-D-erythritol 4-phosphate cytidylyltransferase (EC 2.7.7.60). Genes: ispF (GT348_02120, A0A6P1NHV2)
  4-CDP-2-C-methyl-D-erythritol 2-phosphate = 2-C-methyl-D-erythritol 2,4-cyclic diphosphate + CMP [RHEA:23864]
  2-C-methyl-D-erythritol 4-phosphate + CTP + H(+) = 4-CDP-2-C-methyl-D-erythritol + diphosphate [RHEA:13429]
Step 5 of 6: (E)-4-hydroxy-3-methylbut-2-enyl-diphosphate synthase (flavodoxin) (EC 1.17.7.3). Genes: ispG (GT348_04805, A0A6P1NLC7)
  (2E)-4-hydroxy-3-methylbut-2-enyl diphosphate + oxidized [flavodoxin] + H2O + 2 H(+) = 2-C-methyl-D-erythritol 2,4-cyclic diphosphate + reduced [flavodoxin] [RHEA:43604]
Step 6 of 6: 4-hydroxy-3-methylbut-2-enyl diphosphate reductase (EC 1.17.7.4). Genes: ispH (GT348_05415, A0A6P1NAS9)
  dimethylallyl diphosphate + 2 oxidized [2Fe-2S]-[ferredoxin] + H2O = (2E)-4-hydroxy-3-methylbut-2-enyl diphosphate + 2 reduced [2Fe-2S]-[ferredoxin] + 2 H(+) [RHEA:24825]
  isopentenyl diphosphate + 2 oxidized [2Fe-2S]-[ferredoxin] + H2O = (2E)-4-hydroxy-3-methylbut-2-enyl diphosphate + 2 reduced [2Fe-2S]-[ferredoxin] + 2 H(+) [RHEA:24488]
